Protein lipoylation via endogenous pathway in Botrytis cinerea B05.10

Class: Protein modification. Proteins placed by automatic annotation (unreviewed entries).

Sub-pathway: protein N(6)-(lipoyl)lysine from octanoyl-[acyl-carrier-protein]
Step 2 of 2: lipoyl synthase (EC 2.8.1.8). Genes: Bclip5 (BCIN_06g00900, A0A384JJ58)
  [[Fe-S] cluster scaffold protein carrying a second [4Fe-4S](2+) cluster] + N(6)-octanoyl-L-lysyl-[protein] + 2 oxidized [2Fe-2S]-[ferredoxin] + 2 S-adenosyl-L-methionine + 4 H(+) = [[Fe-S] cluster scaffold protein] + N(6)-[(R)-dihydrolipoyl]-L-lysyl-[protein] + 4 Fe(3+) + 2 hydrogen sulfide + 2 5'-deoxyadenosine + 2 L-methionine + 2 reduced [2Fe-2S]-[ferredoxin] [RHEA:16585]

Not placed at a step:
Other members. Genes: Bclip2 (BCIN_06g04310, A0A384JK45)
